Organism: Rhizopus azygosporus. Proteins placed by automatic annotation (unreviewed entries).

Member: aldose 1-epimerase (EC 5.1.3.3). Genes: CU097_009320 (A0A367JS92)
  alpha-D-glucose = beta-D-glucose [RHEA:10264]

Pathway: hexose metabolism (carbohydrate metabolism) in Rhizopus azygosporus.
